Phallusia mammillata

Carbohydrate-active enzymes of this genome, by CAZy family (locus or protein name [GenBank protein]).
Taxonomy ID: 59560
Lineage: cellular organisms; Eukaryota; Opisthokonta; Metazoa; Eumetazoa; Bilateria; Deuterostomia; Chordata; Tunicata; Ascidiacea; Phlebobranchia; Ascidiidae; Phallusia
Glycoside Hydrolases (GH) in 62 proteins; GlycosylTransferases (GT) in 132 proteins; Polysaccharide Lyases (PL) in 3 proteins; Carbohydrate Esterases (CE) in 3 proteins; Auxiliary Activitys (AA) in 5 proteins; Carbohydrate-Binding Modules (CBM) in 16 proteins

GH1
  ORF [CAB3263405.1]
GH2
  β-mannosidase (ManbA) [CAB3263609.1]
  ORF [CAB3251424.1]
GH3
  probable β-D-xylosidase 6 (Cuzd1) (fragment) [CAB3234819.1]
GH6
  uncharacterized protein LOC100181482 (fragment) [CAB3262655.1]
GH9
  ORF [CAB3266402.1]
  uncharacterized protein LOC100184662 [CAB3262886.1]
  endoglucanase 22 (Lypd1-001) [CAB3263574.1]
  uncharacterized protein LOC100186903 [CAB3263035.1]
GH9+GH9
  uncharacterized protein LOC100180615 [CAB3262581.1]
GH13
  4F2 cell-surface antigen heavy chain (Slc3a2-001) [CAB3266278.1]
  4F2 cell-surface antigen heavy chain (Slc3a2-002) [CAB3266279.1]
  ORF [CAB3266277.1]
GH13+GH133
  ORF [CAB3220598.1]
GH18
  ORF [CAB3234136.1]
GH20
  β-hexosaminidase subunit alpha (Hexα-001) [CAB3252625.1]
  ORF [CAB3252656.1]
  β-hexosaminidase subunit alpha (Hexα-002) [CAB3252627.1]
GH23
  ORF (fragment) [CAB3263573.1]
  ORF [CAB3263572.1]
GH27
  ORF [CAB3264191.1]
GH29
  α-L-fucosidase (Fuca1-001) [CAB3247378.1]
  ORF [CAB3247395.1]
  ORF [CAB3247389.1]
  α-L-fucosidase (Fuca1-003) [CAB3247386.1]
  ORF [CAB3247403.1]
  α-L-fucosidase (Fuca1-002) [CAB3247383.1]
  ORF [CAB3247398.1]
GH30
  ORF [CAB3248398.1]
  ORF (fragment) [CAB3248391.1]
GH31
  probable glucan 1,3-α-glucosidase (GanC) [CAB3248268.1]
  ORF [CAB3247932.1]
  ORF [CAB3248267.1]
  ORF [CAB3258692.1]
  ORF [CAB3258698.1]
GH35
  ORF [CAB3249256.1]
GH37
  ORF [CAB3267232.1]
GH38
  ORF [CAB3263606.1]
  α-mannosidase 2C1 (Man2c1-002) [CAB3263608.1]
  α-mannosidase 2 (Man2c1-001) [CAB3263607.1]
GH47
  ORF [CAB3240820.1]
  ORF [CAB3240843.1]
  ORF [CAB3240848.1]
  ORF [CAB3263605.1]
  mannosyl-oligosaccharide 1,2-α-mannosidase IA (Man1a1) (fragment) [CAB3263604.1]
GH56
  ORF [CAB3254999.1]
GH59
  galactocerebrosidase (Galc-002) [CAB3248156.1]
  galactocerebrosidase (Galc-001) (fragment) [CAB3248136.1]
GH63
  ORF [CAB3263899.1]
GH65
  ORF [CAB3224254.1]
GH79
  ORF [CAB3254092.1]
GH84
  ORF [CAB3263810.1]
GH85
  ORF [CAB3242571.1]
GH89
  α-N-acetylglucosaminidase (Naglu-001) [CAB3264193.1]
  α-N-acetylglucosaminidase (Naglu-002) [CAB3264194.1]
GH99
  glycoprotein endo-α-1,2-mannosidase (ManeA) [CAB3263610.1]
GH116
  non-lysosomal glucosylceramidase (Gba2) [CAB3248405.1]
GHnc
  chitinase domain-containing protein 1 (Chid1) [CAB3230565.1]
  ORF [CAB3263900.1]
GT1
  ORF [CAB3221196.1]
GT2
  ORF [CAB3221220.1]
  ORF [CAB3224887.1]
  dolichol-phosphate mannosyltransferase subunit 1 (Dpm1) [CAB3239834.1]
  uncharacterized protein LOC101242576 (fragment) [CAB3263092.1]
GT3
  glycogen (Gys1) (fragment) [CAB3251566.1]
GT4
  ORF [CAB3221172.1]
  ORF [CAB3221207.1]
  phosphatidylinositol N-acetylglucosaminyltransferase subunit A (PigA) [CAB3264858.1]
  ORF (fragment) [CAB3249567.1]
GT7
  ORF [CAB3230942.1]
  ORF (fragment) [CAB3224890.1]
  b4Gal-T β-1,4-galactosyltransferase (B4galt1) [CAB3224888.1]
  Not6 protein (Cnot6) [CAB3232248.1]
  β-1,4-galactosyltransferase 2 (B4galt2-003) [CAB3224891.1]
  chondroitin sulfate N-acetylgalactosaminyltransferase 1 (Csgalnact1) [CAB3233958.1]
  ORF [CAB3224892.1]
  ORF [CAB3224889.1]
  β-1,4-galactosyltransferase 7 (B4galt7) [CAB3224893.1]
  ORF [CAB3230931.1]
GT8
  xyloside xylosyltransferase 1 (Xxylt1) [CAB3267812.1]
  ORF (fragment) [CAB3251437.1]
  ORF (fragment) [CAB3251447.1]
  ORF (fragment) [CAB3251476.1]
  glycogenin-1 (Gyg1) [CAB3251496.1]
  ORF [CAB3251434.1]
GT8+GT49
  ORF [CAB3251538.1]
GT10
  ORF [CAB3247597.1]
  ORF (fragment) [CAB3247531.1]
  ORF [CAB3247583.1]
  ORF [CAB3247538.1]
  ORF [CAB3247572.1]
  ORF [CAB3247496.1]
  alpha3-fucosyltransferase (Fut10-001) [CAB3247479.1]
  ORF [CAB3247556.1]
  ORF [CAB3247658.1]
  ORF (fragment) [CAB3247563.1]
  ORF [CAB3247593.1]
  a-(1,3)-fucosyltransferase 6 (Fut6-004) [CAB3247561.1]
  ORF (fragment) [CAB3247507.1]
  a-(1,3)-fucosyltransferase 11 (Fut11) [CAB3247492.1]
  ORF [CAB3247587.1]
GT13
  protein O-linked-mannose β-1,2-N-acetylglucosaminyltransferase 1 (Pomgnt1) [CAB3265040.1]
  ORF [CAB3263804.1]
GT14
  ORF [CAB3248564.1]
  xylosyltransferase (Xylt1) [CAB3267814.1]
GT16
  ORF [CAB3263805.1]
GT18
  ORF [CAB3263808.1]
  ORF [CAB3263807.1]
GT21
  ceramide glucosyltransferase (Uggt2) [CAB3267497.1]
GT22
  dol-P-Man:Man(7)GlcNAc(2)-PP-Dol α-1,6-mannosyltransferase (Alg12) [CAB3221180.1]
  ORF [CAB3221238.1]
  ORF [CAB3264859.1]
GT23
  ORF [CAB3247635.1]
  ORF [CAB3247603.1]
GT24
  UDP-glucose:glycoprotein glucosyltransferase 1 (Uggt1-001) [CAB3267495.1]
GT25
  procollagen galactosyltransferase 1 (Colgalt1) (fragment) [CAB3232784.1]
GT27
  polypeptide N-acetylgalactosaminyltransferase 2 (Galnt2-001) [CAB3248240.1]
  ORF (fragment) [CAB3248247.1]
  polypeptide N-acetylgalactosaminyltransferase 1 (Galntl4-002) [CAB3248261.1]
GT27+CBM13
  ORF [CAB3248256.1]
  ORF [CAB3248253.1]
  ORF [CAB3248262.1]
  polypeptide N-acetylgalactosaminyltransferase 4 (Galnt4-002) [CAB3248250.1]
  polypeptide N-acetylgalactosaminyltransferase 1 (Galntl4-001) [CAB3248260.1]
  polypeptide N-acetylgalactosaminyltransferase 2 (Galnt2-002) [CAB3248244.1]
GT31
  ORF [CAB3224881.1]
  β-1,3-galactosyltransferase 6 (B3galt6) [CAB3224847.1]
  ORF [CAB3224849.1]
  ORF [CAB3224825.1]
  ORF [CAB3224841.1]
  ORF [CAB3224822.1]
  Not3 protein (B3galt5-001) [CAB3224819.1]
  ORF [CAB3224838.1]
  ORF [CAB3224886.1]
  ORF [CAB3224812.1]
  ORF [CAB3224833.1]
  ORF [CAB3224885.1]
  ORF [CAB3230901.1]
  ORF [CAB3224883.1]
  Fringe 7 (Fng7) (fragment) [CAB3246641.1]
  Fringe 1 (Rfng-002) [CAB3265542.1]
  Fringe 1 (Rfng-001) [CAB3265541.1]
  uncharacterized protein LOC100180747 [CAB3262597.1]
  uncharacterized protein LOC100181857 (Loc100181857-001) [CAB3262687.1]
  uncharacterized protein LOC100181857 (Loc100181857-002) [CAB3262688.1]
GT31+GT7
  chondroitin sulfate synthase 1 (Chsy1-002) [CAB3230906.1]
  ORF [CAB3230912.1]
  ORF [CAB3230945.1]
  ORF [CAB3230711.1]
GT33
  ORF (fragment) [CAB3221112.1]
  ORF (fragment) [CAB3221163.1]
GT35
  glycogen phosphorylase, brain form (PygB) [CAB3265335.1]
GT39
  ORF (fragment) [CAB3265042.1]
GT41
  UDP-N-acetylglucosamine--peptide N-acetylglucosaminyltransferase 110 kDa subunit (OgT) [CAB3264558.1]
GT43
  β-1,3-glucuronosyltransferase (B3gat3) [CAB3224854.1]
GT47
  probable glycosyltransferase At5g11130 (Ext2-002) [CAB3244015.1]
GT47+GT64
  ORF [CAB3244012.1]
  ORF [CAB3244016.1]
  ORF [CAB3244014.1]
GT49
  ORF [CAB3224894.1]
  N-acetyllactosaminide β-1,3-N-acetylglucosaminyltransferase (B3gnt1-002) [CAB3224860.1]
  ORF [CAB3224857.1]
GT50
  ORF [CAB3264865.1]
GT54+CBM94
  ORF (fragment) [CAB3263806.1]
GT57
  ORF [CAB3221230.1]
GT58
  ORF [CAB3221215.1]
GT59
  ORF [CAB3221164.1]
GT61
  EGF domain-specific O-linked N-acetylglucosamine transferase (Eogt-003) [CAB3242779.1]
  glycosyltransferase (Eogt-002) [CAB3242774.1]
  glycosyltransferase aer61 precursor (Eogt-001) [CAB3242749.1]
GT65
  ORF [CAB3264993.1]
GT66
  ORF [CAB3266667.1]
  dolichyl-diphosphooligosaccharide--protein glycosyltransferase subunit STT3A [CAB3266666.1]
GT68
  fut13 protein precursor (Pofut2) [CAB3264994.1]
GT98
  probable C-mannosyltransferase DPY19L1 [CAB3239890.1]
GT105
  ORF (fragment) [CAB3267129.1]
  ORF [CAB3267128.1]
  transmembrane and TPR repeat-containing protein 3 (Tmtc3-001) (fragment) [CAB3267130.1]
  transmembrane and TPR repeat-containing protein 3 (Tmtc3-002) (fragment) [CAB3267131.1]
GTnc
  KDEL motif-containing protein 1 (Kdelc1) [CAB3258287.1]
  ORF [CAB3264953.1]
GTnc+GT90
  protein O-glucosyltransferase 1 (Poglut1) [CAB3264996.1]
PLnc
  ORF [CAB3240029.1]
  ORF [CAB3240011.1]
  uncharacterized protein LOC100183141 [CAB3262777.1]
CE9
  ORF [CAB3221428.1]
CE20
  ORF [CAB3266065.1]
  ORF [CAB3266066.1]
AA3
  glucose dehydrogenase (Chdh-002) [CAB3230500.1]
  choline dehydrogenase, mitochondrial (Chdh-004) [CAB3230510.1]
  choline dehydrogenase, mitochondrial (Chdh-003) [CAB3230506.1]
  glucose dehydrogenase (Chdh-001) (fragment) [CAB3230480.1]
AA15
  uncharacterized protein LOC104265352 (fragment) [CAB3263129.1]
CBM14
  L-rhamnose-binding lectin SML (Adgrl2) [CAB3220098.1]
  uncharacterized protein LOC104265951 [CAB3263182.1]
CBM14+CBM14
  uncharacterized protein LOC100185438 (fragment) [CAB3262940.1]
CBM21
  ORF [CAB3265097.1]
CBM48+GH13
  1,4-α-glucan-branching enzyme (Gbe1-001) [CAB3248420.1]
  ORF [CAB3248439.1]
CBM50
  oxidation resistance protein 1 (Oxr1) [CAB3264612.1]
  ORF [CAB3263577.1]
CBM57
  malectin-A (MleC) [CAB3263861.1]